L-asparagine biosynthesis in Aeromonas hydrophila subsp. hydrophila ATCC 7966

Class: Amino-acid biosynthesis. Proteins placed by automatic annotation (unreviewed entries).

Sub-pathway: L-asparagine from L-aspartate (ammonia route)
Step 1 of 1: aspartate--ammonia ligase (EC 6.3.1.1). Genes: asnA (AHA_4068, A0KQE2)
  L-aspartate + NH4(+) + ATP = L-asparagine + AMP + diphosphate + H(+) [RHEA:11372]
